Lipoprotein biosynthesis (diacylglyceryl transfer) in Candidatus Profftia tarda

Class: Protein modification. Proteins placed by automatic annotation (unreviewed entries).

Member: phosphatidylglycerol--prolipoprotein diacylglyceryl transferase (EC 2.5.1.145). Genes: lgt (PROFFT_A_04180, A0A8E4F1H7)
  L-cysteinyl-[prolipoprotein] + a 1,2-diacyl-sn-glycero-3-phospho-(1'-sn-glycerol) = an S-1,2-diacyl-sn-glyceryl-L-cysteinyl-[prolipoprotein] + sn-glycerol 1-phosphate + H(+) [RHEA:56712]
